# Lipid metabolism > sphingolipid biosynthesis > sphingolipid fatty acid 2-hydroxylase (FAH)

Organism: Erigeron canadensis
Source: MapMan bin assignment (PLAZA 5.0)

Genes assigned to this bin (1):
- ECA236G3659

Identifier: 5.4.11
Parent bin: Lipid metabolism > sphingolipid biosynthesis
